Organism: Mycolicibacterium elephantis DSM 44368. Proteins placed by automatic annotation (unreviewed entries).

Sub-pathway: phenylpyruvate from prephenate
Step 1 of 1: prephenate dehydratase (EC 4.2.1.51). Genes: pheA (MELE44368_11825, A0A439DYZ9)
  prephenate + H(+) = 3-phenylpyruvate + CO2 + H2O [RHEA:21648]

Pathway: L-phenylalanine biosynthesis (amino-acid biosynthesis) in Mycolicibacterium elephantis DSM 44368.
